A KEGG organism pathway
Organism: Alkalihalophilus pseudofirmus (Prokaryotes > Bacteria > Bacilli > Alkalihalophilus)
The steps and any description are KEGG's general ones. This genome's genes are matched to them by orthology.

[Reactions]
Chloroacetaldehyde => Chloroacetic acid. Chloroacetaldehyde + NAD+ + H2O <=> Chloroacetic acid + NADH + H+ (R05286, EC 1.2.1.3). Catalysed by aldehyde dehydrogenase (NAD+): ywdH (BpOF4_10520), aldD (BpOF4_12550), BpOF4_16920.
trans-3-Chloro-2-propene-1-ol => trans-3-Chloroallyl aldehyde. trans-3-Chloro-2-propene-1-ol + NAD+ <=> trans-3-Chloroallyl aldehyde + NADH + H+ (R05233, EC 1.1.1.1). Catalysed by S-(hydroxymethyl)glutathione dehydrogenase / alcohol dehydrogenase: bfaD (BpOF4_03860), adhB (BpOF4_05195).
trans-3-Chloroallyl aldehyde => trans-3-Chloroacrylic acid. trans-3-Chloroallyl aldehyde + H2O <=> trans-3-Chloroacrylic acid + 2 H+ (R05237, EC 1.2.1.3). Catalysed by aldehyde dehydrogenase (NAD+): ywdH, aldD, BpOF4_16920.
cis-3-Chloro-2-propene-1-ol => cis-3-Chloroallyl aldehyde. cis-3-Chloro-2-propene-1-ol + NAD+ <=> cis-3-Chloroallyl aldehyde + NADH + H+ (R05234, EC 1.1.1.1). Catalysed by S-(hydroxymethyl)glutathione dehydrogenase / alcohol dehydrogenase: bfaD, adhB.
cis-3-Chloroallyl aldehyde => cis-3-Chloroacrylic acid. cis-3-Chloroallyl aldehyde + H2O <=> cis-3-Chloroacrylic acid + 2 H+ (R05238, EC 1.2.1.3). Catalysed by aldehyde dehydrogenase (NAD+): ywdH, aldD, BpOF4_16920.

This pathway is Chloroalkane and chloroalkene degradation - Alkalihalophilus pseudofirmus.
KEGG pathway bpf00625
Class: Metabolism > Xenobiotics biodegradation and metabolism
